One subsystem of Gut microbiome atlas model msp_0942, a genome-scale metabolic model of Coriobacteriia bacterium CIM:MAG 1296 1 (metagenomic species pangenome msp_0942): 8 reactions.
The model file names no subsystems; reactions are grouped by the subsystem or pathway that their identifiers have in BiGG, VMH, KEGG or MetaCyc, so a group may be only a fragment of its pathway.

- H2O + Glycerophosphocholine → Glycerol-3-phosphate + Choline in the cytosol. sn-Glycero-3-phosphocholine glycerophosphohydrolase (EC 3.1.4.2, 3.1.4.46), no gene assigned.
- FAD + Glycerol-3-phosphate ⇌ Glycerone-phosphate + FADH2 in the cytosol. sn-Glycerol-3-phosphate:(acceptor) 2-oxidoreductase (EC 1.1.99.5), no gene assigned.
- NADH + H+ + Glycerone-phosphate → NAD + Glycerol-3-phosphate in the cytosol. sn-Glycerol-3-phosphate:NAD+ 2-oxidoreductase (EC 1.1.1.8, 1.1.1.94, 1.1.1.261), no gene assigned.
- Glycerol-3-phosphate + CDP-diacylglycerol → CMP + Phosphatidylglycerophosphate in the cytosol. CDPdiacylglycerol:sn-glycerol-3-phosphate 3-phosphatidyltransferase (EC 2.7.8.5), no gene assigned.
- H2O + Phosphatidylglycerophosphate → Phosphate + H+ + Phosphatidylglycerol in the cytosol. Phosphatidylglycerophosphate phosphohydrolase (EC 3.1.3.27), no gene assigned.
- CDP-diacylglycerol + Phosphatidylglycerol → CMP + Cardiolipin in the cytosol. rxn06081 (EC 2.7.8.-), no gene assigned.
- H2O + Glycerophosphoethanolamine → Glycerol-3-phosphate + Aminoethanol in the cytosol. sn-Glycero-3-phosphoethanolamine glycerophosphohydrolase (EC 3.1.4.2, 3.1.4.46), no gene assigned.
- CTP + 1,2-diacyl-sn-glycerol 3-phosphate ⇌ PPi + CDP-diacylglycerol in the cytosol. CTP:phosphatidate cytidyltransferase (EC 2.7.7.41), no gene assigned.

Subsystem: Glycerophospholipid metabolism